Organism: Geobacillus genomosp. 3. Proteins placed by automatic annotation (unreviewed entries).

Sub-pathway: prephenate from chorismate
Step 1 of 1: chorismate mutase (EC 5.4.99.5). Genes: M493_11345 (S5Z0K4)
  chorismate = prephenate [RHEA:13897]

Pathway: prephenate biosynthesis (metabolic intermediate biosynthesis) in Geobacillus genomosp. 3.
